L-lysine biosynthesis via DAP pathway in Caldimonas brevitalea

Class: Amino-acid biosynthesis. Proteins placed by automatic annotation (unreviewed entries).

Sub-pathway: (S)-tetrahydrodipicolinate from L-aspartate
Step 1 of 4: aspartate kinase (EC 2.7.2.4). Genes: lysC (AAW51_1981, A0A0G3BH42)
  L-aspartate + ATP = 4-phospho-L-aspartate + ADP [RHEA:23776]
Step 2 of 4: aspartate-semialdehyde dehydrogenase (EC 1.2.1.11). Genes: asd (AAW51_1587, A0A0G3BJZ7)
  L-aspartate 4-semialdehyde + phosphate + NADP(+) = 4-phospho-L-aspartate + NADPH + H(+) [RHEA:24284]
Step 3 of 4: 4-hydroxy-tetrahydrodipicolinate synthase (EC 4.3.3.7). Genes: dapA (AAW51_1694, A0A0G3BPA2)
  L-aspartate 4-semialdehyde + pyruvate = (2S,4S)-4-hydroxy-2,3,4,5-tetrahydrodipicolinate + H2O + H(+) [RHEA:34171]
Step 4 of 4: 4-hydroxy-tetrahydrodipicolinate reductase (EC 1.17.1.8). Genes: dapB (AAW51_0284, A0A0G3BK97)
  (S)-2,3,4,5-tetrahydrodipicolinate + NAD(+) + H2O = (2S,4S)-4-hydroxy-2,3,4,5-tetrahydrodipicolinate + NADH + H(+) [RHEA:35323]
  (S)-2,3,4,5-tetrahydrodipicolinate + NADP(+) + H2O = (2S,4S)-4-hydroxy-2,3,4,5-tetrahydrodipicolinate + NADPH + H(+) [RHEA:35331]

Sub-pathway: LL-2,6-diaminopimelate from (S)-tetrahydrodipicolinate (succinylase route)
Step 1 of 3: 2,3,4,5-tetrahydropyridine-2,6-dicarboxylate N-succinyltransferase (EC 2.3.1.117). Genes: dapD (AAW51_2574, A0A0G3BRZ6)
  (S)-2,3,4,5-tetrahydrodipicolinate + succinyl-CoA + H2O = (S)-2-succinylamino-6-oxoheptanedioate + CoA [RHEA:17325]
Step 3 of 3: succinyl-diaminopimelate desuccinylase (EC 3.5.1.18). Genes: dapE (AAW51_2572, A0A0G3BMT8), AAW51_4422 (A0A0G3BSX8)
  N-succinyl-(2S,6S)-2,6-diaminopimelate + H2O = (2S,6S)-2,6-diaminopimelate + succinate [RHEA:22608]

Sub-pathway: DL-2,6-diaminopimelate from LL-2,6-diaminopimelate
Step 1 of 1: diaminopimelate epimerase (EC 5.1.1.7). Genes: dapF (AAW51_0947, A0A0G3BI26)
  (2S,6S)-2,6-diaminopimelate = meso-2,6-diaminopimelate [RHEA:15393]

Sub-pathway: L-lysine from DL-2,6-diaminopimelate
Step 1 of 1: diaminopimelate decarboxylase (EC 4.1.1.20). Genes: lysA (AAW51_0951, A0A0G3BEA9)
  meso-2,6-diaminopimelate + H(+) = L-lysine + CO2 [RHEA:15101]
